Path2Models BMID000000141856: Glycerophospholipid metabolism
Organism: Brachypodium distachyon
41 reactions and 65 genes.
The model assigns no subsystems; reactions are grouped by the KEGG pathway of their KEGG reaction, so a group may be only a fragment of its pathway. Arrows are two-way because the pipeline did not curate directions.

- H(+) + CMP + a 1-phosphatidyl-1D-myo-inositol ⇌ myo-inositol + a CDP-diacylglycerol in the intracellular. CDP-diacylglycerol:myo-inositol 3-phosphatidyltransferase (EC 2.7.8.11), encoded by LOC100826194 or LOC100832116.
- H(+) + diphosphate(3-) + a CDP-diacylglycerol ⇌ H(+) + a 1,2-diacylglycerol-3-phosphate + CTP(3-) in the intracellular. CTP:phosphatidate cytidyltransferase (EC 2.7.7.41), encoded by LOC100836536.
- 1,2-diacyl-sn-glycerol + phosphate ⇌ a 1,2-diacylglycerol-3-phosphate + H2O in the intracellular. 1,2-diacyl-sn-glycerol 3-phosphate phosphohydrolase (EC 3.1.3.4, 3.1.3.81), encoded by LOC100835099 or LOC100830160 or LOC100846461.
- a 1,2-diacylglycerol-3-phosphate + CoA ⇌ 1-acyl-sn-glycerol 3-phosphate + acyl-CoA in the intracellular. acyl-CoA:1-acyl-sn-glycerol-3-phosphate 2-O-acyltransferase (EC 2.3.1.51), encoded by LOC100822952 or LOC100825185 or LOC100825849 or LOC100830722 or LOC100833910 or LOC100844469 or LOC100846237.
- CoA + 1-acyl-sn-glycerol 3-phosphate ⇌ acyl-CoA + sn-glycerol 3-phosphate(2-) in the intracellular. acyl-CoA:sn-glycerol-3-phosphate 1-O-acyltransferase (EC 2.3.1.15), encoded by LOC100824232 or LOC100830314 or LOC100832939 or LOC100836787 or LOC100838156 or LOC100841828 or LOC100845289 or LOC100845996.
- a 1,2-diacyl-sn-glycero-3-phosphocholine + CoA ⇌ acyl-CoA + 1-acylglycerophosphocholine in the intracellular. Acyl-CoA:1-acyl-sn-glycero-3-phosphocholine O-acyltransferase (EC 2.3.1.23, 2.3.1.51), encoded by LOC100832624 or LOC100834306 or LOC100836765 or LOC100844469.
- H(+) + fatty acid anion + 1-acylglycerophosphocholine ⇌ H(+) + a 1,2-diacyl-sn-glycero-3-phosphocholine + H2O in the intracellular. Phosphatidylcholine 2-acylhydrolase (EC 3.1.1.4), encoded by LOC100825185 or LOC100830722 or LOC100831994.
- H(+) + choline phosphate + 1,2-diacyl-sn-glycerol ⇌ a 1,2-diacyl-sn-glycero-3-phosphocholine + H2O in the intracellular. Phosphatidylcholine cholinephosphohydrolase (EC 3.1.4.3), encoded by LOC100821862 or LOC100825386 or LOC100827970 or LOC100841924.
- H(+) + a 1,2-diacylglycerol-3-phosphate + choline ⇌ a 1,2-diacyl-sn-glycero-3-phosphocholine + H2O in the intracellular. Phosphatidylcholine phosphatidohydrolase (EC 3.1.4.4), encoded by LOC100821936 or LOC100822640 or LOC100826235 or LOC100828927 or LOC100831328 or LOC100835966 or LOC100836140 or LOC100838069 or LOC100839982 or LOC100840776 or LOC100844538.
- H2O + 1-acylglycerophosphocholine ⇌ L-alpha-glycerophosphocholine + fatty acid anion in the intracellular. 1-Acyl-sn-glycero-3-phosphocholine acylhydrolase (EC 3.1.1.4, 3.1.1.5), encoded by LOC100841379.
- H2O + sn-glycero-3-phosphoethanolamine zwitterion ⇌ H(+) + fatty acid anion + 1-acyl-sn-glycero-3-phosphoethanolamine in the intracellular. Phosphatidylethanolamine 2-acylhydrolase (EC 3.1.1.4), encoded by LOC100825185 or LOC100830722 or LOC100831994.
- H2O + 2-acyl-sn-glycero-3-phosphoethanolamine ⇌ sn-glycero-3-phosphoethanolamine zwitterion + fatty acid anion in the intracellular. L-2-Lysophosphatidylethanolamine aldehydohydrolase (EC 3.1.1.5), encoded by LOC100836922 or LOC100844158.
- H2O + 2-acylglycerophosphocholine ⇌ H(+) + L-alpha-glycerophosphocholine + fatty acid anion in the intracellular. R02744 (EC 3.1.1.5), encoded by LOC100836922 or LOC100844158.
- H2O + L-alpha-glycerophosphocholine ⇌ H(+) + sn-glycerol 3-phosphate(2-) + choline in the intracellular. sn-Glycero-3-phosphocholine glycerophosphohydrolase (EC 3.1.4.2, 3.1.4.46), encoded by LOC100824856 or LOC100830515 or LOC100835809 or LOC100836423.
- H(+) + choline phosphate + ADP ⇌ ATP + choline in the intracellular. ATP:choline phosphotransferase (EC 2.7.1.32), encoded by LOC100824694 or LOC100834192 or LOC100834585.
- H2O + choline phosphate ⇌ phosphate + choline in the intracellular. Phosphocholine phosphohydrolase (EC 2.7.7.15, 3.1.3.75), encoded by LOC100824694 or LOC100834192 or LOC100834585.
- H2O + sn-glycerol 3-phosphate(2-) ⇌ H(+) + 1,2-diacyl-sn-glycerol + sn-glycerol 3-phosphate(2-) in the intracellular. Phosphatidylglycerol cholinephosphohydrolase (EC 3.1.4.3), encoded by LOC100821862 or LOC100825386 or LOC100827970 or LOC100841924.
- H(+) + a 1,2-diacylglycerol-3-phosphate + ADP ⇌ ATP + 1,2-diacyl-sn-glycerol in the intracellular. ATP:1,2-diacylglycerol 3-phosphotransferase (EC 2.7.1.107), encoded by LOC100830160 or LOC100846461 or LOC100835099.
- H2O + sn-glycero-3-phosphoethanolamine zwitterion ⇌ phosphoethanolamine + 1,2-diacyl-sn-glycerol in the intracellular. Phosphatidylethanolamine ethanolaminephosphohydrolase (EC 3.1.4.3), encoded by LOC100821862 or LOC100825386 or LOC100827970 or LOC100841924.
- H(+) + CMP + sn-glycero-3-phosphoethanolamine zwitterion ⇌ CDP-ethanolamine(1-) + 1,2-diacyl-sn-glycerol in the intracellular. CDPethanolamine:1,2-diacylglycerol ethanolaminephosphotransferase (EC 2.7.8.1), encoded by LOC100836263.
- H(+) + a 1,2-diacylglycerol-3-phosphate + CDP ⇌ 1,2-diacyl-sn-glycerol + CTP(3-) in the intracellular. CTP:1,2-diacyl-sn-glycerol 3-phosphotransferase (EC 2.7.1.174), encoded by LOC100830160 or LOC100835099 or LOC100846461.
- H(+) + diphosphate(3-) + CDP-ethanolamine(1-) ⇌ H(+) + phosphoethanolamine + CTP(3-) in the intracellular. CTP:ethanolamine-phosphate cytidylyltransferase (EC 2.7.7.14), encoded by LOC100834656 or LOC100842358.
- H(+) + phosphoethanolamine + ADP ⇌ ethanolamine + ATP in the intracellular. ATP:ethanolamine O-phosphotransferase (EC 2.7.1.82), encoded by LOC100824694 or LOC100828034 or LOC100834192 or LOC100834585.
- ethanolamine + 3-sn-phosphatidyl-L-serine ⇌ sn-glycero-3-phosphoethanolamine zwitterion + L-serine in the intracellular. L-1-phosphatidylethanolamine:L-serine phosphatidyltransferase (EC 2.7.8.29), encoded by LOC100833489 or LOC100836759 or LOC100843712.
- H2O + sn-glycero-3-phosphoethanolamine zwitterion ⇌ a 1,2-diacylglycerol-3-phosphate + ethanolamine in the intracellular. Phosphatidylethanolamine phosphatidohydrolase (EC 3.1.4.4), encoded by LOC100821936 or LOC100822640 or LOC100826235 or LOC100828927 or LOC100831328 or LOC100835966 or LOC100836140 or LOC100838069 or LOC100839982 or LOC100840776 or LOC100844538.
- H2O + sn-glycero-3-phosphoethanolamine zwitterion ⇌ H(+) + ethanolamine + sn-glycerol 3-phosphate(2-) in the intracellular. sn-Glycero-3-phosphoethanolamine glycerophosphohydrolase (EC 3.1.4.2, 3.1.4.46), encoded by LOC100824856 or LOC100830515 or LOC100835809 or LOC100836423.
- H(+) + NADH(2-) + glycerone phosphate ⇌ sn-glycerol 3-phosphate(2-) + NAD(+) in the intracellular. sn-Glycerol-3-phosphate:NAD+ 2-oxidoreductase (EC 1.1.1.261, 1.1.1.8, 1.1.1.94), encoded by LOC100833474.
- H(+) + sn-glycerol 3-phosphate(2-) + FAD ⇌ H(+) + FADH2 + glycerone phosphate in the intracellular. sn-Glycerol-3-phosphate:(acceptor) 2-oxidoreductase (EC 1.1.5.3, 1.1.99.5), encoded by LOC100837232.
- H2O + CDP-glycerol(2-) ⇌ 2 H(+) + CMP + sn-glycerol 3-phosphate(2-) in the intracellular. CDPglycerol phosphoglycerohydrolase (EC 3.6.1.16), encoded by LOC100823930.
- H(+) + CMP + 3-(3-sn-phosphatidyl)-sn-glycerol 1-phosphate ⇌ a CDP-diacylglycerol + sn-glycerol 3-phosphate(2-) in the intracellular. CDP-diacylglycerol:sn-glycerol-3-phosphate 3-phosphatidyltransferase (EC 2.7.8.5), encoded by LOC100841265.
- H(+) + CMP + a cardiolipin ⇌ a CDP-diacylglycerol + sn-glycerol 3-phosphate(2-) in the intracellular. CDP-diacylglycerol:phosphatidylglycerol 3-phosphatidyltransferase (EC 2.7.8.-, 2.7.8.5), encoded by LOC100828271.
- alditol + a cardiolipin ⇌ 2 sn-glycerol 3-phosphate(2-) in the intracellular. R07390 (EC 2.7.8.-), encoded by LOC100828271.
- CoA + sn-glycerol 3-phosphate(2-) ⇌ acyl-CoA + 1-acyl-sn-glycero-3-phosphoglycerol in the intracellular. acyl-CoA:1-acyl-sn-glycero-3-phosphoglycerol O-acyltransferase (EC 2.3.1.-, 2.3.1.51), encoded by LOC100822952 or LOC100832624 or LOC100834306 or LOC100836765 or LOC100844469.
- CoA + sn-glycero-3-phosphoethanolamine zwitterion ⇌ acyl-CoA + 1-acyl-sn-glycero-3-phosphoethanolamine in the intracellular. Acyl-CoA:1-acyl-sn-glycero-3-phosphoethanolamine O-acyltransferase (EC 2.3.1.23, 2.3.1.51), encoded by LOC100844469.
- CoA + a 1-phosphatidyl-1D-myo-inositol ⇌ acyl-CoA + 1-acylglycerophosphoinositol in the intracellular. acyl-CoA:1-acyl-sn-glycero-3-phosphoinositol O-acyltransferase (EC 2.3.1.-, 2.3.1.51), encoded by LOC100822952 or LOC100825849 or LOC100844469 or LOC100846237.
- CoA + a cardiolipin ⇌ a monolysocardiolipin + acyl-CoA in the intracellular. R09037 (EC 2.3.1.-), encoded by LOC100822952 or LOC100829051 or LOC100840298.
- CoA + 3-sn-phosphatidyl-L-serine ⇌ 1-acyl-sn-glycero-3-phosphoserine + acyl-CoA in the intracellular. acyl-CoA:1-acyl-sn-glycero-3-phosphoserine O-acyltransferase (EC 2.3.1.-, 2.3.1.51), encoded by LOC100844469.
- H(+) + 3-sn-phosphatidyl-L-serine ⇌ CO(2) + sn-glycero-3-phosphoethanolamine zwitterion in the intracellular. Phsophatidyl-L-serine carboxy-lyase (EC 4.1.1.65), encoded by LOC100843712 or LOC100833489 or LOC100836759.
- H(+) + N-methylethanolaminium phosphate(1-) + S-adenosyl-L-homocysteine ⇌ S-adenosyl-L-methionine + phosphoethanolamine in the intracellular. S-Adenosyl-L-methionine:ethanolamine-phosphate N-methyltransferase (EC 2.1.1.103), encoded by LOC100828194.
- H(+) + S-adenosyl-L-homocysteine + N,N-dimethylethanolamine phosphate(1-) ⇌ N-methylethanolaminium phosphate(1-) + S-adenosyl-L-methionine in the intracellular. S-Adenosyl-L-methionine:methylethanolamine phosphate N-methyltransferase (EC 2.1.1.103), encoded by LOC100828194.
- H(+) + S-adenosyl-L-homocysteine + choline phosphate ⇌ S-adenosyl-L-methionine + N,N-dimethylethanolamine phosphate(1-) in the intracellular. S-Adenosyl-L-methionine:phosphodimethylethanolamine N-methyltransferase (EC 2.1.1.103), encoded by LOC100828194.